Regulon: RrC156_p5 targets
Species: Raphanus raphanistrum
Database: PlantRegMap
Method: promoter scan with the factor's binding motif, no further support

Genes with the motif in their promoter (248):
RrC198_p8, RrC6437_p1, RrC165_p3, RrC1379_p1, RrC28756_p1, RrC1697_p1, RrC9414_p2, RrC34945_p1, RrC136_p9, RrC6526_p2, RrC515_p2, RrC3710_p2, RrC1736_p2, RrC5008_p1, RrC4_p6, RrC7597_p1, RrC4199_p3, RrC108_p5, RrC4591_p2, RrC5334_p2, RrC4176_p1, RrC405_p3, RrC322_p3, RrC855_p2, RrC110_p13,
RrC87_p16, RrC11164_p1, RrC4912_p1, RrC33619_p1, RrC767_p2, RrC21587_p1, RrC492_p1, RrC19229_p1, RrC176_p11, RrC13548_p1, RrC4175_p1, RrC9458_p2, RrC283_p8, RrC429_p5, RrC13692_p2, RrC5451_p2, RrC168_p8, RrC1832_p2, RrC5127_p3, RrC690_p2, RrC40370_p1, RrC7046_p1, RrC12254_p1, RrC25994_p2, RrC5109_p1,
RrC5002_p3, RrC18065_p1, RrC7779_p2, RrC3024_p1, RrC9352_p2, RrC468_p11, RrC3881_p2, RrC874_p1, RrC7611_p1, RrC962_p3, RrC4549_p2, RrC482_p1, RrC308_p9, RrC5396_p2, RrC12181_p1, RrC1308_p6, RrC5455_p1, RrC434_p1, RrC14131_p1, RrC1199_p6, RrC11222_p1, RrC632_p2, RrC4311_p1, RrC43147_p1, RrC5741_p1,
RrC678_p4, RrC1739_p5, RrC468_p10, RrC9222_p1, RrC2848_p3, RrC2395_p4, RrC1772_p1, RrC9026_p4, RrC583_p7, RrC5611_p1, RrC4649_p2, RrC17365_p1, RrC4758_p2, RrC5675_p2, RrC5194_p3, RrC12532_p2, RrC9429_p2, RrC17646_p1, RrC610_p6, RrC3668_p2, RrC2189_p1, RrC4628_p2, RrC8494_p1, RrC1697_p3, RrC5742_p4,
RrC17466_p1, RrC797_p1, RrC292_p3, RrC4004_p2, RrC9055_p3, RrC372_p9, RrC5470_p1, RrC503_p1, RrC8812_p2, RrC39020_p1, RrC45425_p1, RrC12774_p1, RrC6036_p1, RrC147_p7, RrC729_p4, RrC1190_p2, RrC87_p13, RrC10872_p1, RrC3318_p2, RrC29074_p1, RrC9660_p3, RrC6856_p2, RrC9236_p1, RrC412_p5, RrC4638_p1,
RrC5600_p1, RrC14741_p2, RrC11378_p1, RrC13448_p1, RrC26290_p1, RrC9877_p1, RrC1039_p5, RrC799_p6, RrC2663_p3, RrC1561_p5, RrC552_p1, RrC8975_p2, RrC2367_p1, RrC8349_p1, RrC9454_p2, RrC2409_p1, RrC21372_p1, RrC347_p4, RrC513_p2, RrC6197_p2, RrC12609_p1, RrC1484_p6, RrC30885_p1, RrC264_p5, RrC9477_p1,
RrC325_p1, RrC6230_p1, RrC5347_p1, RrC22647_p2, RrC1758_p6, RrC1187_p6, RrC1664_p4, RrC4113_p2, RrC13682_p2, RrC3030_p2, RrC14566_p1, RrC4143_p1, RrC561_p4, RrC8812_p1, RrC669_p5, RrC11876_p1, RrC327_p5, RrC23596_p1, RrC11881_p1, RrC1145_p2, RrC28416_p1, RrC9136_p2, RrC4574_p1, RrC2553_p2, RrC3134_p4,
RrC1643_p1, RrC406_p2, RrC3554_p1, RrC5155_p5, RrC9861_p1, RrC7248_p3, RrC27305_p1, RrC283_p9, RrC962_p4, RrC701_p9, RrC13199_p1, RrC5149_p1, RrC13176_p1, RrC1016_p3, RrC1037_p5, RrC249_p4, RrC7324_p1, RrC34397_p1, RrC2589_p3, RrC1336_p6, RrC8165_p1, RrC533_p4, RrC2257_p2, RrC30180_p1, RrC215_p1,
RrC1819_p1, RrC4474_p3, RrC2369_p3, RrC355_p2, RrC2015_p2, RrC3259_p2, RrC2175_p1, RrC146_p5, RrC9575_p1, RrC2413_p3, RrC6598_p1, RrC6267_p1, RrC7595_p3, RrC22443_p1, RrC6751_p1, RrC3109_p2, RrC3434_p2, RrC30_p4, RrC734_p4, RrC1039_p3, RrC8517_p1, RrC6702_p3, RrC1641_p3, RrC8736_p2, RrC7514_p1,
RrC347_p5, RrC690_p3, RrC1811_p7, RrC39662_p1, RrC335_p5, RrC14690_p1, RrC26753_p1, RrC2832_p2, RrC2211_p1, RrC1635_p4, RrC2028_p1, RrC8683_p1, RrC17028_p1, RrC1479_p6, RrC6315_p3, RrC2495_p1, RrC907_p3, RrC228_p10, RrC1886_p5, RrC8948_p1, RrC3030_p1, RrC2697_p6, RrC21438_p1
